superpathway of L-threonine biosynthesis

Organism: Chromochloris zofingiensis
Source: CzofingiensisCyc enzyme list, placed on PMN pathways by enzyme name (computationally predicted pathway/genome database)

Identifier: THRESYN-PWY
Pathway class: L-threonine Biosynthesis
Sub-pathways: L-aspartate biosynthesis; L-threonine biosynthesis; L-homoserine biosynthesis
Evidence in the reference record: computational

Summary (from the reference record of this pathway):
In AraCyc: The gene(s) encoding for the enzymes involved in threonine biosynthesis in Arabidopsis thaliana and other plants have been cloned followed by subsequent enzyme purification and identification of their functions [PMID 009501134] [PMID 9636674] [PMID 10429206]. The computational assignments of enzymes and genes to the pathway remain to be validated. In the meantime, more information on curated enzymes from other species can be obtained by clicking on the unification link for this pathway in MetaCyc (see below).

Steps:
[L-aspartate biosynthesis]
1. oxaloacetate + L-glutamate <=> L-aspartate + 2-oxoglutarate (EC 2.6.1.1; ASPAMINOTRANS-RXN)
   enzyme: aspartate transaminase, encoded by Cz04g01240, Cz03g00170, Cz09g17140, Cz09g17150, Cz04g37020, Cz08g17080
[L-homoserine biosynthesis]
2. L-aspartate + ATP => L-aspartyl-4-phosphate + ADP (EC 2.7.2.4; ASPARTATEKIN-RXN)
   enzyme: aspartate kinase, encoded by Cz08g14200, Cz16g14260
3. L-aspartyl-4-phosphate + NADPH + H+ <=> L-aspartate 4-semialdehyde + phosphate + NADP+ (EC 1.2.1.11; ASPARTATE-SEMIALDEHYDE-DEHYDROGENASE-RXN)
   enzyme: aspartate-semialdehyde dehydrogenase, encoded by Cz04g20200
4. L-aspartate 4-semialdehyde + NAD(P)H + H+ => L-homoserine + NAD(P)+ (EC 1.1.1.3; HOMOSERDEHYDROG-RXN)
   enzyme: homoserine dehydrogenase, encoded by Cz02g01150, Cz16g14260
[L-threonine biosynthesis]
5. L-homoserine + ATP => H+ + O-phospho-L-homoserine + ADP (EC 2.7.1.39; HOMOSERKIN-RXN)
   enzyme: homoserine kinase, encoded by Cz04g37140
6. O-phospho-L-homoserine + H2O => phosphate + L-threonine (EC 4.2.3.1; THRESYN-RXN)
   enzyme: threonine synthase, encoded by Cz17g17150

Genes (12): Cz04g01240, Cz03g00170, Cz09g17140, Cz09g17150, Cz04g37020, Cz08g17080, Cz08g14200, Cz16g14260, Cz04g20200, Cz02g01150, Cz04g37140, Cz17g17150
